AMP biosynthesis via de novo pathway in Acetivibrio ethanolgignens

Class: Purine metabolism. Proteins placed by automatic annotation (unreviewed entries).

Sub-pathway: AMP from IMP
Step 1 of 2: adenylosuccinate synthase (EC 6.3.4.4). Genes: purA (ASU35_09075, A0A0V8QFQ3)
  IMP + L-aspartate + GTP = N(6)-(1,2-dicarboxyethyl)-AMP + GDP + phosphate + 2 H(+) [RHEA:15753]
Step 2 of 2: adenylosuccinate lyase (EC 4.3.2.2). Genes: ASU35_09100 (A0A0V8QFZ6)
  (2S)-2-[5-amino-1-(5-phospho-beta-D-ribosyl)imidazole-4-carboxamido]succinate = 5-amino-1-(5-phospho-beta-D-ribosyl)imidazole-4-carboxamide + fumarate [RHEA:23920]
  N(6)-(1,2-dicarboxyethyl)-AMP = fumarate + AMP [RHEA:16853]
